# Carbapenem biosynthesis - Crateriforma spongiae
KEGG pathway cspn00332
Organism: Crateriforma spongiae (Prokaryotes > Bacteria > Planctomycetota > Crateriforma)
The steps and any description are KEGG's general ones. This genome's genes are matched to them by orthology.
Only part of this genome's gene assignments is listed here.
Class: Metabolism > Biosynthesis of other secondary metabolites

[Reactions]
- L-Glutamate => L-Glutamyl 5-phosphate. ATP + L-Glutamate <=> ADP + L-Glutamyl 5-phosphate (R00239, EC 2.7.2.11). Catalysed by glutamate 5-kinase: proB (ACLV6H_04130).
